Gut microbiome atlas model msp_0382: Tyrosine metabolism
Organism: unclassified Lachnospiraceae (metagenomic species pangenome msp_0382)
5 reactions.
The model file names no subsystems; reactions are grouped by the subsystem or pathway that their identifiers have in BiGG, VMH, KEGG or MetaCyc, so a group may be only a fragment of its pathway.

1. L-Tyrosine carboxy-lyase (rxn00529), EC 4.1.1.25, 4.1.1.28
   H+ + L-Tyrosine => CO2 + Tyramine  (cytosol)

2. 3-Hydroxy-L-tyrosine carboxy-lyase (rxn01499), EC 4.1.1.25, 4.1.1.28
   H+ + L-Dopa => CO2 + Dopamine  (cytosol)

3. 4-Hydroxyphenylacetate:CoA ligase (AMP-forming) (rxn01946), EC 6.2.1.30, 6.2.1.-
   ATP + CoA + H+ + 4-Hydroxyphenylacetate => PPi + AMP + 4-Hydroxyphenylacetyl-CoA  (cytosol)

4. 3,4-Dihydroxyphenylacetate:oxygen 2,3-oxidoreductase (decyclizing) (rxn02366), EC 1.13.11.15
   O2 + Homoprotocatechuate => H+ + 5-Carboxymethyl-2-hydroxymuconic semialdehyde  (cytosol)

5. 3,4-Dihydroxyphenylethyleneglycol:NAD+ oxidoreductase (rxn03333), EC 1.1.1.1
   NADH + H+ + 3,4-Dihydroxymandelaldehyde => NAD + 3,4-Dihydroxyphenylethyleneglycol  (cytosol)